# FoxO signaling pathway - Acanthaster planci (crown-of-thorns starfish)
KEGG pathway aplc04068
Organism: Acanthaster planci (crown-of-thorns starfish) (Eukaryotes > Animals > other Deuterostomes > Echinoderms)
The steps and any description are KEGG's general ones. This genome's genes are matched to them by orthology.
Class: Environmental Information Processing > Signal transduction

The forkhead box O (FOXO) family of transcription factors regulates the expression of genes in cellular physiological events including apoptosis, cell-cycle control, glucose metabolism, oxidative stress resistance, and longevity. A central regulatory mechanism of FOXO proteins is phosphorylation by the serine-threonine kinase Akt/protein kinase B (Akt/PKB), downstream of phosphatidylinositol 3-kinase (PI3K), in response to insulin or several growth factors. Phosphorylation at three conserved residues results in the export of FOXO proteins from the nucleus to the cytoplasm, thereby decreasing expression of FOXO target genes. In contrast, the stress-activated c-Jun N-terminal kinase (JNK) and the energy sensing AMP-activated protein kinase (AMPK), upon oxidative and nutrient stress stimuli phosphorylate and activate FoxOs. Aside from PKB, JNK and AMPK, FOXOs are regulated by multiple players through several post-translational modifications, including phosphorylation, but also acetylation, methylation and ubiquitylation.

Interactions and regulation (reference wiring, genes placed by orthology)
  Key: -> activation, -| inhibition, => induced expression, =| repressed expression, --- binding, -+- dissociation, ..> indirect effect, -/- lost interaction, ... state change.
  LOC110979251 -> tgfbr2/110989541 [TGFBR1]
  tgfbr2/110989541 [TGFBR1] -> 110975164 [SMAD3]
  ADP -> stk11
  stk11 -> 110977481 [PRKAA]/110975207 [PRKAB]/LOC110984227; 110974374 [FOXO3] (phosphorylation)
  110977481 [PRKAA]/110975207 [PRKAB]/LOC110984227 -> 110974374 [FOXO3] (phosphorylation)
  AMP -> stk11
  110974480 [SMAD4] -> 110975164 [SMAD3]
  LOC110979079 -> 110974374 [FOXO3] (phosphorylation)
  nlk -| 110974374 [FOXO3] (phosphorylation)
  110982910 [HOMER] -> pik3ca/110979051 [PIK3CA_B_D]/110977729 [PIK3R1_2_3] (indirect effect)
  pik3ca/110979051 [PIK3CA_B_D]/110977729 [PIK3R1_2_3] -> Phosphatidylinositol-3,4,5-trisphosphate
  Phosphatidylinositol-3,4,5-trisphosphate -> pdpk1
  pdpk1 -> 110975151 [AKT]; LOC110985681 (phosphorylation)
  LOC110985681 -| 110974374 [FOXO3] (phosphorylation)
  110975151 [AKT] -| 110974374 [FOXO3] (phosphorylation)
  110985759 [IRS1] -> pik3ca/110979051 [PIK3CA_B_D]/110977729 [PIK3R1_2_3]
  LOC110973279/LOC110982892 -| Phosphatidylinositol-3,4,5-trisphosphate (dephosphorylation)
  110973754 [CSNK1E] -> 110974374 [FOXO3] (phosphorylation)
  LOC110982110 -> 110974374 [FOXO3] (phosphorylation)
  cdk2 -| 110974374 [FOXO3] (phosphorylation)
  110975049 [PRMT1] -> 110974374 [FOXO3] (methylation)
  110986042 [USP7] -| 110974374 [FOXO3]
  110974374 [FOXO3] => 110978189 [CCNB1]/110984714 [CCNB2]/110980764 [CCNB3]; 110991230 [CCND2]; ccng2; 110974703 [RBL2]; plk1/110985188 [PLK2]/110976976 [PLK4]; 110985835 [GADD45]; 110973891 [BNIP3]; 110973767 [ATG12]; gabarap/110975351 [GABARAP]/110983283 [GABARAP]; 110989757 [katE]; sod2; 110974570 [ATM]; 110980089 [pckA]/110980090 [pckA]; 110987779 [G6PC]; rag1; 110980644 [FBXO25_32]
  110986156 [EGFR]/110986431 [EGFR] -> 110973669 [GRB2]/110973690 [GRB2]/110988110 [GRB2]
  110973669 [GRB2]/110973690 [GRB2]/110988110 [GRB2] -> LOC110987135
  LOC110987135 -> 110987479 [KRAS]
  110987479 [KRAS] -> 110986911 [BRAF]
  110986911 [BRAF] -> 110982925 [MAP2K1] (phosphorylation)
  110982925 [MAP2K1] -> LOC110984844 (phosphorylation)
  LOC110984844 -| 110974374 [FOXO3] (phosphorylation)

Genes
  LOC110979251 (110979251): transforming growth factor beta-2-like [K13377]
  110989541: TGF-beta receptor type-1-like [K04674; EC 2.7.11.30]
  tgfbr2 (110984215): TGF-beta receptor type-2-like isoform X1 [K04388; EC 2.7.11.30]
  110974480: mothers against decapentaplegic homolog 4-like isoform X1 [K04501]
  110975164: mothers against decapentaplegic homolog 3-like isoform X1 [K23605]
  stk11 (110989679): serine/threonine-protein kinase STK11-like [K07298; EC 2.7.11.1]
  110977481: 5'-AMP-activated protein kinase catalytic subunit alpha-2-like [K07198; EC 2.7.11.31]
  110975207: 5'-AMP-activated protein kinase subunit beta-2-like [K07199]
  LOC110984227 (110984227): 5'-AMP-activated protein kinase subunit gamma-1-like isoform X1 [K07200]
  nlk (110980669): serine/threonine-protein kinase NLK-like isoform X1 [K04468; EC 2.7.11.24]
  skp2 (110977762): S-phase kinase-associated protein 2-like [K03875]
  110988623: CREB-binding protein-like isoform X1 [K04498; EC 2.3.1.48]
  110973619: NAD-dependent protein deacetylase sirtuin-1-like [K11411; EC 2.3.1.286]
  110986042: ubiquitin carboxyl-terminal hydrolase 7-like [K11838; EC 3.4.19.12]
  LOC110979079 (110979079): stress-activated protein kinase JNK-like [K04440; EC 2.7.11.24]
  110985759: insulin receptor substrate 1-B-like isoform X1 [K16172]
  pik3ca (110976503): phosphatidylinositol 4,5-bisphosphate 3-kinase catalytic subunit alpha isoform-like [K00922; EC 2.7.1.153]
  110979051: phosphatidylinositol 4,5-bisphosphate 3-kinase catalytic subunit beta isoform-like [K00922; EC 2.7.1.153]
  110977729: phosphatidylinositol 3-kinase regulatory subunit alpha-like isoform X1 [K02649]
  pdpk1 (110979717): 3-phosphoinositide-dependent protein kinase 1-like isoform X1 [K06276; EC 2.7.11.1]
  LOC110973279 (110973279): phosphatidylinositol 3,4,5-trisphosphate 3-phosphatase and dual-specificity protein phosphatase PTEN-like [K01110; EC 3.1.3.16, 3.1.3.48, 3.1.3.67]
  LOC110982892 (110982892): phosphatidylinositol 3,4,5-trisphosphate 3-phosphatase and dual-specificity protein phosphatase PTEN-like [K01110; EC 3.1.3.16, 3.1.3.48, 3.1.3.67]
  110975151: RAC-gamma serine/threonine-protein kinase-like isoform X1 [K04456; EC 2.7.11.1]
  LOC110985681 (110985681): serine/threonine-protein kinase Sgk1-like [K13304; EC 2.7.11.1]
  110974374: forkhead box protein O3-like [K09408]
  110982910: homer protein homolog 2-like isoform X1 [K15010]
  110973754: casein kinase I-like isoform X1 [K08960; EC 2.7.11.1]
  110986156: epidermal growth factor receptor-like [K04361; EC 2.7.10.1]
  110986431: epidermal growth factor receptor-like isoform X1 [K04361; EC 2.7.10.1]
  110973669: protein enhancer of sevenless 2B-like isoform X1 [K04364]
  110973690: protein enhancer of sevenless 2B-like isoform X1 [K04364]
  110988110: growth factor receptor-bound protein 2-like isoform X1 [K04364]
  LOC110987135 (110987135): son of sevenless homolog 1-like isoform X1 [K03099]
  110987479: GTPase HRas isoform X1 [K07827]
  110986911: serine/threonine-protein kinase A-Raf-like isoform X1 [K04365; EC 2.7.11.1]
  110982925: dual specificity mitogen-activated protein kinase kinase 1-like [K04368; EC 2.7.12.2]
  LOC110984844 (110984844): mitogen-activated protein kinase 1-like [K04371; EC 2.7.11.24]
  LOC110982110 (110982110): mitogen-activated protein kinase 14A-like isoform X1 [K04441; EC 2.7.11.24]
  cdk2 (110975774): cyclin-dependent kinase 2-like [K02206; EC 2.7.11.22]
  110975049: protein arginine N-methyltransferase 1-like isoform X1 [K11434; EC 2.1.1.319]
  foxg1 (110988512): forkhead box protein G1-like [K09385]
  110978189: G2/mitotic-specific cyclin-B2-like isoform X1 [K05868]
  110984714: G2/mitotic-specific cyclin-B-like [K21770]
  110980764: G2/mitotic-specific cyclin-B3-like isoform X1 [K21771]
  110991230: G1/S-specific cyclin-D2-like [K10151]
  ccng2 (110983718): cyclin-G2-like isoform X1 [K10146]
  110974703: LOW QUALITY PROTEIN: retinoblastoma-like protein 1 [K16332]
  plk1 (110981126): serine/threonine-protein kinase PLK1-like [K06631; EC 2.7.11.21]
  110985188: serine/threonine-protein kinase PLK3-like isoform X1 [K08861; EC 2.7.11.21]
  110976976: serine/threonine-protein kinase PLK4-like isoform X1 [K08863; EC 2.7.11.21]
  110985835: growth arrest and DNA damage-inducible protein GADD45 beta-like isoform X1 [K04402]
  110973891: BCL2/adenovirus E1B 19 kDa protein-interacting protein 3-like [K15464]
  110973767: autophagy protein 12-like [K08336]
  110975351: autophagy-related protein 8-like [K08341]
  gabarap (110982658): gamma-aminobutyric acid receptor-associated protein [K08341]
  110983283: gamma-aminobutyric acid receptor-associated protein-like 2 [K08341]
  110989757: catalase-like [K03781; EC 1.11.1.6]
  sod2 (110984643): superoxide dismutase [Mn], mitochondrial-like [K04564; EC 1.15.1.1]
  110974570: serine-protein kinase ATM-like isoform X1 [K04728; EC 2.7.11.1]
  110980089: phosphoenolpyruvate carboxykinase, cytosolic [GTP]-like isoform X1 [K01596; EC 4.1.1.32]
  110980090: phosphoenolpyruvate carboxykinase, cytosolic [GTP]-like [K01596; EC 4.1.1.32]
  110987779: glucose-6-phosphatase 2-like [K01084; EC 3.1.3.9]
  rag1 (110976285): V(D)J recombination-activating protein 1-like isoform X1 [K10628; EC 2.3.2.27]
  110980644: F-box only protein 32-like [K10305]

Compounds on the reference map, across all species
ADP; AMP; L-Glutamate; D-Glucose; Phosphatidylinositol-3,4,5-trisphosphate

Related pathways
  Glycolysis / Gluconeogenesis; Citrate cycle (TCA cycle); Oxidative phosphorylation; Ubiquitin mediated proteolysis; Autophagy - animal; TGF-beta signaling pathway
